Peptidoglycan recycling in Methylobacillus rhizosphaerae

Class: Cell wall biogenesis. Proteins placed by automatic annotation (unreviewed entries).

Member: anhydro-N-acetylmuramic acid kinase (EC 2.7.1.170). Genes: anmK (SAMN05192560_1282, A0A238ZEV3)
  1,6-anhydro-N-acetyl-beta-muramate + ATP + H2O = N-acetyl-D-muramate 6-phosphate + ADP + H(+) [RHEA:24952]
Member: UDP-N-acetylmuramate L-alanyl-gamma-D-glutamyl-meso-2,6-diaminoheptanedioate ligase (EC 6.3.2.45). Genes: mpl (SAMN05192560_0114, A0A238XQB1)
  UDP-N-acetyl-alpha-D-muramate + L-alanyl-gamma-D-glutamyl-meso-2,6-diaminopimelate + ATP = UDP-N-acetyl-alpha-D-muramoyl-L-alanyl-gamma-D-glutamyl-meso-2,6-diaminopimelate + ADP + phosphate + H(+) [RHEA:29563]
Other members. Genes: nagZ (SAMN05192560_0471, A0A238YDT8)
